Pathway: Ascorbate and aldarate metabolism - Candidatus Brocadia sp. Ega_18-Q3-R5-49_MAXAC.112v2
KEGG pathway broc00053
Organism: Candidatus Brocadia sp. Ega_18-Q3-R5-49_MAXAC.112v2 (Prokaryotes > Bacteria > Planctomycetota > Brocadia)
Derived from the reference map by orthology, which does not show that the pathway is active here.
Class: Metabolism > Carbohydrate metabolism

## UDP-GlcA/GalA biosynthesis, UDP-Glc => UDP-GlcA => UDP-GalA (module M00999, complete in this genome)
1) UDP-glucose => UDP-glucuronate. UDP-glucose + H2O + 2 NAD+ <=> UDP-glucuronate + 2 NADH + 2 H+ (R00286, EC 1.1.1.22). Catalysed by UDPglucose 6-dehydrogenase: IPI25_09490.
2) UDP-glucuronate <=> UDP-D-galacturonate (R01385, EC 5.1.3.6). Catalysed by UDP-glucuronate 4-epimerase: IPI25_03925.

## Modules complete in this genome
UDP-GlcA/GalA biosynthesis, UDP-Glc => UDP-GlcA => UDP-GalA (M00999)
